Pathway: Oxidative phosphorylation - Jeongeupia sp. HS-3
KEGG pathway jes00190
Organism: Jeongeupia sp. HS-3 (Prokaryotes > Bacteria > Betaproteobacteria > Jeongeupia)
Derived from the reference map by orthology, which does not show that the pathway is active here.
Class: Metabolism > Energy metabolism

Reactions
Succinate + Quinone => Fumarate + Hydroquinone. Quinone + Succinate <=> Hydroquinone + Fumarate (R02164, EC 1.3.5.1). Catalysed by succinate dehydrogenase flavoprotein subunit: JHS3_07950; succinate dehydrogenase iron-sulfur subunit: sdhB (JHS3_07960); succinate dehydrogenase cytochrome b subunit: sdhC (JHS3_07930); succinate dehydrogenase membrane anchor subunit: sdhD (JHS3_07940).
Ubiquinone + NADH + H+ => Ubiquinol + NAD+. Ubiquinone + NADH + H+ + 4 H+ <=> Ubiquinol + NAD+ + 4 H+ (R11945, EC 7.1.1.2). Catalysed by NADH-quinone oxidoreductase subunit A: nuoA (JHS3_02750); NADH-quinone oxidoreductase subunit B: nuoB1 (JHS3_02760); NADH-quinone oxidoreductase subunit C: nuoC (JHS3_02770); NADH-quinone oxidoreductase subunit D: nuoD (JHS3_02780); NADH-quinone oxidoreductase subunit E: nuoE (JHS3_02790); NADH-quinone oxidoreductase subunit F: nuoF (JHS3_02800); NADH-quinone oxidoreductase subunit G: nuoG (JHS3_02810); NADH-quinone oxidoreductase subunit H: nuoH (JHS3_02820); NADH-quinone oxidoreductase subunit I: nuoI (JHS3_02830); NADH-quinone oxidoreductase subunit J: nuoJ (JHS3_02840); NADH-quinone oxidoreductase subunit K: nuoK (JHS3_02850); NADH-quinone oxidoreductase subunit L: JHS3_02860; NADH-quinone oxidoreductase subunit M: nuoM (JHS3_02870); NADH-quinone oxidoreductase subunit N: nuoN (JHS3_02880).

Other genes on the map
ndh (JHS3_27530): NADH dehydrogenase [K03885; EC 1.6.5.9]
petA (JHS3_29460): ubiquinol-cytochrome c reductase iron-sulfur subunit [K00411; EC 7.1.1.8]
petB (JHS3_29450): cytochrome b [K00412]
JHS3_29440: cytochrome C1 [K00413]
ctaB (JHS3_24300): protoheme IX farnesyltransferase [K02257; EC 2.5.1.141]
JHS3_08780: cytochrome c oxidase subunit IV [K02277; EC 7.1.1.9]
coxP (JHS3_08790): bb3-type cytochrome oxidase subunit IV [K02276; EC 7.1.1.9]
coxO (JHS3_08800): cytochrome-c oxidase [K02276; EC 7.1.1.9]
cox3 (JHS3_24250): cytochrome c oxidase subunit III [K02276; EC 7.1.1.9]
coxN (JHS3_08810): alternative cytochrome c oxidase subunit 1 [K02274; EC 7.1.1.9]
ctaD (JHS3_24220): cytochrome c oxidase subunit 1 [K02274; EC 7.1.1.9]
JHS3_08820: hypothetical protein [K02275; EC 7.1.1.9]
JHS3_24210: hypothetical protein [K02275; EC 7.1.1.9]
JHS3_24230: cytochrome c oxidase assembly protein [K02258]
JHS3_24290: heme A synthase [K02259; EC 1.17.99.9]
JHS3_10070: cytochrome c oxidase, cbb3-type subunit I [K00404; EC 7.1.1.9]
JHS3_10060: cytochrome-c oxidase, cbb3-type subunit II [K00405]
JHS3_10050: hypothetical protein [K00407]
JHS3_10040: hypothetical protein [K00406]
cydA (JHS3_15800): cytochrome d ubiquinol oxidase subunit I [K00425; EC 7.1.1.7]
JHS3_17310: cytochrome ubiquinol oxidase subunit I [K00425; EC 7.1.1.7]
cydB (JHS3_15790): cytochrome d ubiquinol oxidase subunit II [K00426; EC 7.1.1.7]
JHS3_17300: cytochrome oxidase subunit II [K00426; EC 7.1.1.7]
JHS3_15780: hypothetical protein [K00424; EC 7.1.1.7]
nirM_1 (JHS3_12720): cytochrome c-551 [K08738]
nirM_2 (JHS3_26710): cytochrome c-551 [K08738]
atpA (JHS3_24970): ATP synthase subunit alpha [K02111; EC 7.1.2.2, 7.2.2.1]
atpD (JHS3_24950): ATP synthase subunit beta [K02112; EC 7.1.2.2, 7.2.2.1]
atpG (JHS3_24960): ATP synthase gamma chain [K02115]
atpH (JHS3_24980): ATP synthase subunit delta [K02113]
atpC (JHS3_24940): ATP synthase epsilon chain [K02114]
atpB (JHS3_25010): ATP synthase subunit a [K02108]
atpF (JHS3_24990): ATP synthase subunit b [K02109]
atpE (JHS3_25000): ATP synthase subunit c [K02110]
ppa (JHS3_16430): inorganic pyrophosphatase [K01507; EC 3.6.1.1]
ppk (JHS3_24860): polyphosphate kinase [K00937; EC 2.7.4.1]

Modules complete in this genome
Cytochrome c oxidase, cbb3-type (M00156)
Cytochrome bd ubiquinol oxidase (M00153)
NADH:quinone oxidoreductase, prokaryotes (M00144)
Succinate dehydrogenase, prokaryotes (M00149)
Cytochrome bc1 complex respiratory unit (M00151)
Cytochrome c oxidase, prokaryotes (M00155)
F-type ATPase, prokaryotes and chloroplasts (M00157)
